sjapgem S.japonica carotenoid curated: L-glutamine biosynthesis III
Organism: Saccharina japonica
8 reactions and 14 genes.

1. pyruvate phosphate dikinase
   phosphate + pyruvate + ATP <-> H+ + phosphoenolpyruvate + AMP + diphosphate  (cytosol)
   Genes: SJ06759

2. phosphoenolpyruvate carboxylase
   phosphoenolpyruvate + hydrogencarbonate -> phosphate + oxaloacetate  (cytosol)
   Genes: SJ04004

3. citrate synthase
   acetyl-CoA + H2O + oxaloacetate -> citrate + CoA + H+  (cytosol)
   Genes: SJ02212

4. citrate hydro-lyase (cis-aconitate-forming)
   citrate <-> cis-aconitate + H2O  (cytosol)
   Genes: (SJ18471) or (SJ22396)

5. cis-aconitate hydratase
   H2O + cis-aconitate <-> D-threo-isocitrate  (cytosol)
   Genes: (SJ18471) or (SJ22396)

6. isocitrate dehydrogenase
   D-threo-isocitrate + NADP+ <-> 2-oxoglutarate + CO2 + NADPH  (cytosol)
   Genes: SJ08749

7. glutamate synthase (ferredoxin)
   2-oxoglutarate + 2 a reduced ferredoxin [iron-sulfur] cluster + L-glutamine + 2 H+ -> 2 an oxidized ferredoxin [iron-sulfur] cluster + 2 L-glutamate  (cytosol)
   Genes: (SJ13463) or (SJ10812) or (SJ04922) or (SJ04921) or (SJ12700)

8. glutamine synthetase
   ammonium + ATP + L-glutamate -> phosphate + H+ + ADP + L-glutamine  (cytosol)
   Genes: (SJ12766) or (SJ03939) or (SJ08357)